Organism: Homo sapiens

Components:
PPP1R15A (Protein phosphatase 1 regulatory subunit 15A, UniProt O75807)
EN2 (Homeobox protein engrailed-2, UniProt P19622)
PLEKHA1 (Pleckstrin homology domain-containing family A member 1, UniProt Q9HB21)

hu.MAP: huMAP3_13434.1
Evidence: machine learning method evidence used in automatic assertion (ECO:0008004)

Complex: Predicted complex EN2-PLEKHA1-PPP1R15A
Complex Portal accession: CPX-13062